Organism: Arabidopsis thaliana
Source: MapMan bin assignment (PLAZA 5.0)

Pyridoxal 5'-phosphate synthase complex (4):
- PDX1.1 (pyridoxine biosynthesis 1.1)
- PDX1.2 (pyridoxine biosynthesis 1.2)
- PDX2 (pyridoxine biosynthesis 2)
- RSR4 (Aldolase-type TIM barrel family protein)

Salvage biosynthetic pathway (1):
SOS4

MapMan bin: Coenzyme metabolism > pyridoxalphosphate biosynthesis
Identifier: 7.7
Parent bin: Coenzyme metabolism
Child terms with annotated genes: Coenzyme metabolism > pyridoxalphosphate biosynthesis > pyridoxal 5'-phosphate synthase complex (4); Coenzyme metabolism > pyridoxalphosphate biosynthesis > salvage biosynthetic pathway (1)
